Organism: Callipepla squamata. Proteins placed by automatic annotation (unreviewed entries).

Sub-pathway: L-glutamate 5-semialdehyde from L-glutamate
Step 2 of 2: glutamate-5-semialdehyde dehydrogenase (EC 1.2.1.41); glutamate 5-kinase (EC 2.7.2.11). Genes: ASZ78_015179 (A0A226MJW3)
  L-glutamate 5-semialdehyde + phosphate + NADP(+) = L-glutamyl 5-phosphate + NADPH + H(+) [RHEA:19541]
  L-glutamate + ATP = L-glutamyl 5-phosphate + ADP [RHEA:14877]

Sub-pathway: L-glutamate 5-semialdehyde from L-ornithine
Step 1 of 1: ornithine aminotransferase (EC 2.6.1.13). Genes: ASZ78_014975 (A0A226N5U5)
  a 2-oxocarboxylate + L-ornithine = L-glutamate 5-semialdehyde + an L-alpha-amino acid [RHEA:13877]
  L-ornithine + 2-oxoglutarate = L-glutamate 5-semialdehyde + L-glutamate [RHEA:25160]

Sub-pathway: L-proline from L-glutamate 5-semialdehyde
Step 1 of 1: pyrroline-5-carboxylate reductase (EC 1.5.1.2). Genes: ASZ78_001495 (A0A226N014), ASZ78_013670 (A0A226N0L0)
  L-proline + NAD(+) = (S)-1-pyrroline-5-carboxylate + NADH + 2 H(+) [RHEA:14105]
  L-proline + NADP(+) = (S)-1-pyrroline-5-carboxylate + NADPH + 2 H(+) [RHEA:14109]

Pathway: L-proline biosynthesis (amino-acid biosynthesis) in Callipepla squamata.
